DTTP biosynthesis in Mariprofundus ferrinatatus

Class: Pyrimidine metabolism. Proteins placed by automatic annotation (unreviewed entries).

Member: thymidylate synthase (EC 2.1.1.45). Genes: thyA (Ga0123462_2012, A0A2K8L9B0)
  dUMP + (6R)-5,10-methylene-5,6,7,8-tetrahydrofolate = 7,8-dihydrofolate + dTMP [RHEA:12104]
